One subsystem of Path2Models BMID000000142116, a genome-scale metabolic model of Thermoanaerobacterium saccharolyticum (strain DSM 8691 / JW/SL-YS485): 23 reactions and 11 genes.
The model assigns no subsystems; reactions are grouped by the KEGG pathway of their KEGG reaction, so a group may be only a fragment of its pathway. Arrows are two-way because the pipeline did not curate directions.

1. R03898, EC 4.2.1.35
   H2O + citraconate(2-) ⇌ D-erythro-3-methylmalate(2-)  (intracellular)
   Genes: Tsac_0566 or Tsac_0567
   KEGG R03898

2. (2R,3S)-3-methylmalate:NAD+ oxidoreductase, EC 1.1.1.85, 1.1.1.n5
   NADH(2-) + CO(2) + 2-oxobutanoate ⇌ D-erythro-3-methylmalate(2-) + NAD(+)  (intracellular)
   Genes: Tsac_0568
   KEGG R00994

3. L-leucine:NAD+ oxidoreductase (deaminating), EC 1.4.1.9
   H(+) + NADH(2-) + NH4(+) + 4-methyl-2-oxopentanoate ⇌ L-leucine zwitterion + H2O + NAD(+)  (intracellular)
   Genes: Tsac_2182 or Tsac_2083
   KEGG R01088

4. L-Leucine:2-oxoglutarate aminotransferase, EC 2.6.1.42, 2.6.1.6, 2.6.1.67
   4-methyl-2-oxopentanoate + L-glutamate ⇌ L-leucine zwitterion + 2-oxoglutarate  (intracellular)
   Genes: Tsac_2083 or Tsac_2182
   KEGG R01090

5. L-Valine:2-oxoglutarate aminotransferase, EC 2.6.1.42, 2.6.1.6
   3-methyl-2-oxobutanoate + L-glutamate ⇌ L-valine zwitterion + 2-oxoglutarate  (intracellular)
   Genes: Tsac_2083 or Tsac_2182
   KEGG R01214

6. L-Isoleucine:2-oxoglutarate aminotransferase, EC 2.6.1.42, 2.6.1.67
   2-oxoglutarate + L-isoleucine zwitterion ⇌ (S)-3-methyl-2-oxovalerate + L-glutamate  (intracellular)
   Genes: Tsac_2083 or Tsac_2182
   KEGG R02199

7. (R)-2,3-Dihydroxy-3-methylpentanoate hydro-lyase, EC 4.2.1.9
   H2O + (S)-3-methyl-2-oxovalerate ⇌ (2R,3R)-2,3-dihydroxy-3-methylpentanoate  (intracellular)
   Genes: Tsac_0569
   KEGG R05070

8. (R)-2,3-Dihydroxy-3-methylpentanoate:NADP+ oxidoreductase (isomerizing), EC 1.1.1.86
   H(+) + (R)-3-hydroxy-3-methyl-2-oxopentanoate + NADPH ⇌ (2R,3R)-2,3-dihydroxy-3-methylpentanoate + NADP(+)  (intracellular)
   Genes: Tsac_0564
   KEGG R05068

9. (R)-2,3-Dihydroxy-3-methylbutanoate:NADP+ oxidoreductase (isomerizing), EC 1.1.1.86
   H(+) + 3-hydroxy-3-methyl-2-oxobutanoate + NADPH ⇌ NADP(+) + 2,3-dihydroxy-3-methylbutanoate  (intracellular)
   Genes: Tsac_0564
   KEGG R04440

10. 2,3-Dihydroxy-3-methylbutanoate hydro-lyase, EC 4.2.1.9
   2,3-dihydroxy-3-methylbutanoate ⇌ H2O + 3-methyl-2-oxobutanoate  (intracellular)
   Genes: Tsac_0569
   KEGG R01209, R04441

11. acetyl-CoA:3-methyl-2-oxobutanoate C-acetyltransferase (thioester-hydrolysing, carboxymethyl-forming), EC 2.3.3.13, 4.1.3.12
   H2O + acetyl-CoA(4-) + 3-methyl-2-oxobutanoate ⇌ H(+) + CoA + (2S)-2-isopropylmalate(2-)  (intracellular)
   Genes: Tsac_0565 or Tsac_2529
   KEGG R01213

12. 2-Isopropylmalate hydro-lyase, EC 4.2.1.33
   (2S)-2-isopropylmalate(2-) ⇌ 2-isopropylmaleate(2-) + H2O  (intracellular)
   Genes: Tsac_0566 or Tsac_0567
   KEGG R03968

13. 3-Isopropylmalate hydro-lyase, EC 4.2.1.33
   (2R,3S)-3-isopropylmalate(2-) ⇌ 2-isopropylmaleate(2-) + H2O  (intracellular)
   Genes: Tsac_0566 or Tsac_0567
   KEGG R04001

14. L-Valine:NAD+ oxidoreductase(deaminating), EC 1.4.1.23, 1.4.1.9
   H(+) + NADH(2-) + NH4(+) + 3-methyl-2-oxobutanoate ⇌ L-valine zwitterion + H2O + NAD(+)  (intracellular)
   Genes: Tsac_2182 or Tsac_2083
   KEGG R01434

15. 3-Isopropylmalate:NAD+ oxidoreductase, EC 1.1.1.85
   H(+) + NADH(2-) + (2S)-2-isopropyl-3-oxosuccinate(2-) ⇌ NAD(+) + (2R,3S)-3-isopropylmalate(2-)  (intracellular)
   Genes: Tsac_0568
   KEGG R04426

16. L-Isoleucine:NAD+ oxidoreductase(deaminating), EC 1.4.1.9
   H2O + L-isoleucine zwitterion + NAD(+) ⇌ H(+) + NADH(2-) + NH4(+) + (S)-3-methyl-2-oxovalerate  (intracellular)
   Genes: Tsac_2182 or Tsac_2083
   KEGG R02196

17. L-Valine:pyruvate aminotransferase, EC 2.6.1.66
   3-methyl-2-oxobutanoate + L-alanine zwitterion ⇌ L-valine zwitterion + pyruvate  (intracellular)
   Genes: Tsac_2083 or Tsac_2182
   KEGG R01215

18. pyruvate:2-oxobutanoate acetaldehydetransferase (decarboxylating), EC 2.2.1.6, 4.1.3.18
   H(+) + 2-oxobutanoate + pyruvate ⇌ (S)-2-hydroxy-2-ethyl-3-oxobutanoate + CO(2)  (intracellular)
   Genes: Tsac_0563 or Tsac_0570
   KEGG R08648

19. (S)-2-Aceto-2-hydroxybutanoate:NADP+ oxidoreductase (isomerizing), EC 1.1.1.86, 5.4.99.3
   (S)-2-hydroxy-2-ethyl-3-oxobutanoate ⇌ (R)-3-hydroxy-3-methyl-2-oxopentanoate  (intracellular)
   Genes: Tsac_0564
   KEGG R05069

20. pyruvate:pyruvate acetaldehydetransferase (decarboxylating), EC 2.2.1.6, 4.1.3.18
   H(+) + 2 pyruvate ⇌ CO(2) + 2-acetyllactate  (intracellular)
   Genes: Tsac_0563 or Tsac_0570
   KEGG R00006, R00226

21. 2-Acetolactate methylmutase, EC 1.1.1.86, 5.4.99.3
   3-hydroxy-3-methyl-2-oxobutanoate ⇌ 2-acetyllactate  (intracellular)
   Genes: Tsac_0564
   KEGG R03052, R05071

22. R01652, EC 1.1.1.85
   H(+) + (2S)-2-isopropyl-3-oxosuccinate(2-) ⇌ CO(2) + 4-methyl-2-oxopentanoate  (intracellular)
   Genes: Tsac_0568
   KEGG R01652

23. (R)-2-Methylmalate hydro-lyase, EC 4.2.1.35
   H2O + citraconate(2-) ⇌ D-citramalate(2-)  (intracellular)
   Genes: Tsac_0566 or Tsac_0567
   KEGG R03896

Genes: Tsac_2182, Tsac_2083, Tsac_0566, Tsac_0567, Tsac_0568, Tsac_0564, Tsac_0565, Tsac_2529, Tsac_0569, Tsac_0563, Tsac_0570

Subsystem: Valine, leucine and isoleucine biosynthesis